Pathways of neurodegeneration - multiple diseases - Herpailurus yagouaroundi (jaguarundi) (part 2 of 2)
KEGG pathway pyu05022
Organism: Herpailurus yagouaroundi (jaguarundi) (Eukaryotes > Animals > Mammals > Carnivora)
Genes are placed on KEGG's reference pathway by orthology. The organism may not use every step.

[Genes]
  NDUFA1 (121025390): NADH dehydrogenase [ubiquinone] 1 alpha subcomplex subunit 1 [K03945]
  NDUFA2 (121010824): NADH dehydrogenase [ubiquinone] 1 alpha subcomplex subunit 2 [K03946]
  NDUFA3 (121018850): NADH dehydrogenase [ubiquinone] 1 alpha subcomplex subunit 3 isoform X1 [K03947]
  121031307: NADH dehydrogenase (ubiquinone) 1 alpha subcomplex subunit 3 [K03947]
  121026766: NADH dehydrogenase (ubiquinone) 1 alpha subcomplex subunit 4 [K03948]
  121026789: NADH dehydrogenase (ubiquinone) 1 alpha subcomplex subunit 4 [K03948]
  COXFA4L2 (121040888): NADH dehydrogenase [ubiquinone] 1 alpha subcomplex subunit 4-like 2 [K03948]
  NDUFA5 (121028407): NADH dehydrogenase [ubiquinone] 1 alpha subcomplex subunit 5 isoform X1 [K03949]
  NDUFA6 (121040247): NADH dehydrogenase [ubiquinone] 1 alpha subcomplex subunit 6 [K03950]
  NDUFA7 (121013887): NADH dehydrogenase [ubiquinone] 1 alpha subcomplex subunit 7 [K03951]
  NDUFA8 (121034940): NADH dehydrogenase [ubiquinone] 1 alpha subcomplex subunit 8 [K03952]
  NDUFA9 (121022026): NADH dehydrogenase [ubiquinone] 1 alpha subcomplex subunit 9, mitochondrial [K03953]
  NDUFA10 (121014343): NADH dehydrogenase [ubiquinone] 1 alpha subcomplex subunit 10, mitochondrial isoform X1 [K03954]
  NDUFAB1 (121019380): acyl carrier protein, mitochondrial [K03955]
  121044712: NADH dehydrogenase (ubiquinone) 1 alpha/beta subcomplex 1, acyl-carrier protein [K03955]
  NDUFA11 (121021313): NADH dehydrogenase [ubiquinone] 1 alpha subcomplex subunit 11 [K03956]
  121017835: NADH dehydrogenase (ubiquinone) 1 beta subcomplex subunit 1 [K03957]
  NDUFB1 (121032405): NADH dehydrogenase [ubiquinone] 1 beta subcomplex subunit 1 [K03957]
  121033545: NADH dehydrogenase (ubiquinone) 1 beta subcomplex subunit 1 [K03957]
  NDUFB2 (121028242): NADH dehydrogenase [ubiquinone] 1 beta subcomplex subunit 2, mitochondrial [K03958]
  NDUFB3 (121030905): NADH dehydrogenase [ubiquinone] 1 beta subcomplex subunit 3 isoform X1 [K03959]
  NDUFB4 (121036296): NADH dehydrogenase [ubiquinone] 1 beta subcomplex subunit 4 isoform X1 [K03960]
  NDUFB5 (121034026): NADH dehydrogenase [ubiquinone] 1 beta subcomplex subunit 5, mitochondrial isoform X1 [K03961]
  NDUFB6 (121034562): NADH dehydrogenase [ubiquinone] 1 beta subcomplex subunit 6 [K03962]
  NDUFB7 (121024689): NADH dehydrogenase [ubiquinone] 1 beta subcomplex subunit 7 [K03963]
  NDUFB8 (121037114): NADH dehydrogenase [ubiquinone] 1 beta subcomplex subunit 8, mitochondrial isoform X1 [K03964]
  NDUFB9 (121042958): NADH dehydrogenase [ubiquinone] 1 beta subcomplex subunit 9 isoform X1 [K03965]
  NDUFB10 (121019699): NADH dehydrogenase [ubiquinone] 1 beta subcomplex subunit 10 [K03966]
  NDUFC1 (121029544): NADH dehydrogenase [ubiquinone] 1 subunit C1, mitochondrial [K03967]
  NDUFC2 (121039342): NADH dehydrogenase [ubiquinone] 1 subunit C2 [K03968]
  CHRM1 (121023725): muscarinic acetylcholine receptor M1 [K04129]
  CHRM3 (121023215): muscarinic acetylcholine receptor M3 [K04131]
  CHRM5 (121041442): muscarinic acetylcholine receptor M5 [K04133]
  GPR37 (121028398): prosaposin receptor [K04243]
  PPP3CA (121031929): serine/threonine-protein phosphatase 2B catalytic subunit alpha isoform isoform X1 [K04348; EC 3.1.3.16]
  PPP3CB (121036791): serine/threonine-protein phosphatase 2B catalytic subunit beta isoform isoform X1 [K04348; EC 3.1.3.16]
  PPP3CC (121039877): serine/threonine-protein phosphatase 2B catalytic subunit gamma isoform isoform X1 [K04348; EC 3.1.3.16]
  BDNF (121043625): LOW QUALITY PROTEIN: brain-derived neurotrophic factor [K04355]
  BRAF (121028241): serine/threonine-protein kinase B-raf isoform X1 [K04365; EC 2.7.11.1]
  RAF1 (121041241): RAF proto-oncogene serine/threonine-protein kinase isoform X1 [K04366; EC 2.7.11.1]
  MAP2K1 (121041863): dual specificity mitogen-activated protein kinase kinase 1 isoform X1 [K04368; EC 2.7.12.2]
  MAP2K2 (121021465): dual specificity mitogen-activated protein kinase kinase 2 isoform X1 [K04369; EC 2.7.12.2]
  MAPK3 (121022226): mitogen-activated protein kinase 3 [K04371; EC 2.7.11.24]
  MAPK1 (121023018): mitogen-activated protein kinase 1 [K04371; EC 2.7.11.24]
  ATF4 (121040318): cyclic AMP-dependent transcription factor ATF-4 [K04374]
  MAPT (121020155): microtubule-associated protein tau isoform X1 [K04380]
  IL1A (121044461): interleukin-1 alpha isoform X1 [K04383]
  AXIN2 (121015318): axin-2 [K04385]
  FASLG (121015025): tumor necrosis factor ligand superfamily member 6 [K04389]
  FAS (121016588): tumor necrosis factor receptor superfamily member 6 isoform X1 [K04390]
  RAC1 (121017559): ras-related C3 botulinum toxin substrate 1 isoform X1 [K04392]
  CASP7 (121037247): caspase-7 isoform X1 [K04397; EC 3.4.22.60]
  CASP8 (121030909): caspase-8 [K04398; EC 3.4.22.61]
  CASP9 (121021539): caspase-9 isoform X1 [K04399; EC 3.4.22.62]
  MAP3K10 (121011333): mitogen-activated protein kinase kinase kinase 10 [K04418; EC 2.7.11.25]
  MAP3K5 (121013412): mitogen-activated protein kinase kinase kinase 5 isoform X1 [K04426; EC 2.7.11.25]
  MAP2K7 (121013900): dual specificity mitogen-activated protein kinase kinase 7 isoform X1 [K04431; EC 2.7.12.2]
  MAP2K3 (121015779): dual specificity mitogen-activated protein kinase kinase 3 [K04432; EC 2.7.12.2]
  MAP2K6 (121015350): dual specificity mitogen-activated protein kinase kinase 6 isoform X1 [K04433; EC 2.7.12.2]
  MAPK9 (121010516): mitogen-activated protein kinase 9 isoform X1 [K04440; EC 2.7.11.24]
  MAPK10 (121033019): mitogen-activated protein kinase 10 isoform X1 [K04440; EC 2.7.11.24]
  MAPK8 (121036923): mitogen-activated protein kinase 8 isoform X1 [K04440; EC 2.7.11.24]
  MAPK11 (121024845): mitogen-activated protein kinase 11 [K04441; EC 2.7.11.24]
  MAPK14 (121029354): mitogen-activated protein kinase 14 isoform X1 [K04441; EC 2.7.11.24]
  MAPK13 (121029356): mitogen-activated protein kinase 13 isoform X1 [K04441; EC 2.7.11.24]
  MAPK12 (121040120): mitogen-activated protein kinase 12 [K04441; EC 2.7.11.24]
  DDIT3 (121040880): DNA damage-inducible transcript 3 protein [K04452]
  PSEN1 (121032012): presenilin-1 isoform X1 [K04505; EC 3.4.23.-]
  CAMK2B (121016945): calcium/calmodulin-dependent protein kinase type II subunit beta isoform X1 [K04515; EC 2.7.11.17]
  CAMK2D (121030635): calcium/calmodulin-dependent protein kinase type II subunit delta isoform X1 [K04515; EC 2.7.11.17]
  CAMK2G (121036802): calcium/calmodulin-dependent protein kinase type II subunit gamma isoform X1 [K04515; EC 2.7.11.17]
  CAMK2A (121045049): calcium/calmodulin-dependent protein kinase type II subunit alpha isoform X1 [K04515; EC 2.7.11.17]
  IL1B (121044460): interleukin-1 beta [K04519]
  APP (121036049): amyloid beta A4 protein [K04520]
  121024701: presenilin 2 [K04522; EC 3.4.23.-]
  SNCA (121032498): alpha-synuclein [K04528]
  HTT (121039045): huntingtin [K04533]
  UBE2L3 (121023028): ubiquitin-conjugating enzyme E2 L3 [K04552; EC 2.3.2.23]
  UBE2L6 (121043405): ubiquitin/ISG15-conjugating enzyme E2 L6 [K04553; EC 2.3.2.23]
  UBE2J2 (121018934): ubiquitin-conjugating enzyme E2 J2 isoform X1 [K04554; EC 2.3.2.23]
  UBE2G2 (121035859): ubiquitin-conjugating enzyme E2 G2 isoform X1 [K04555; EC 2.3.2.23]
  PRKN (121013069): E3 ubiquitin-protein ligase parkin isoform X1 [K04556; EC 2.3.2.31]
  SEPTIN5 (121023069): septin-5 isoform X1 [K04557]
  SNCAIP (121010599): synphilin-1 [K04558]
  HIP1 (121017712): huntingtin-interacting protein 1 isoform X1 [K04559]
  STX1A (121017728): syntaxin-1A isoform X1 [K04560]
  SOD1 (121036018): superoxide dismutase [Cu-Zn] [K04565; EC 1.15.1.1]
  CCS (121023975): copper chaperone for superoxide dismutase [K04569]
  BCL2L1 (121012341): bcl-2-like protein 1 [K04570]
  NEFL (121039846): neurofilament light polypeptide [K04572]
  NEFM (121039847): neurofilament medium polypeptide (neurofilament 3) [K04573]
  NEFH (121022603): neurofilament heavy polypeptide [K04574]
  ALS2 (121030915): amyotrophic lateral sclerosis 2 protein [K04575]
  GRM1 (121013347): metabotropic glutamate receptor 1 isoform X1 [K04603]
  GRM5 (121039179): metabotropic glutamate receptor 5 [K04604]
  121013601: guanine nucleotide-binding protein G(q) subunit alpha isoform X1 [K04634]
  IFT57 (121036195): intraflagellar transport protein 57 [K04638]
  HAP1 (121044996): LOW QUALITY PROTEIN: huntingtin-associated protein 1 [K04647]
  DCTN1 (121019224): dynactin subunit 1 isoform X1 [K04648]
  BID (121021909): BH3-interacting domain death agonist [K04726]
  RELA (121023959): transcription factor p65 [K04735]
  121020796: caspase 12 [K04741; EC 3.4.22.-]
  CHRNA7 (121042523): neuronal acetylcholine receptor subunit alpha-7 [K04809]
  CACNA1B (121020286): voltage-dependent N-type calcium channel subunit alpha-1B [K04849]
  CACNA1C (121022112): voltage-dependent L-type calcium channel subunit alpha-1C isoform X1 [K04850]
  CACNA1D (121016834): voltage-dependent L-type calcium channel subunit alpha-1D isoform X1 [K04851]
  CACNA1F (121026060): voltage-dependent L-type calcium channel subunit alpha-1F isoform X1 [K04853]
  CACNA1S (121021720): voltage-dependent L-type calcium channel subunit alpha-1S isoform X1 [K04857]
  ITPR1 (121041326): inositol 1,4,5-trisphosphate receptor type 1 isoform X1 [K04958]
  ITPR2 (121038795): inositol 1,4,5-trisphosphate receptor type 2 isoform X1 [K04959]
  ITPR3 (121029298): inositol 1,4,5-trisphosphate receptor type 3 isoform X1 [K04960]
  RYR1 (121011339): ryanodine receptor 1 [K04961]
  RYR2 (121023156): ryanodine receptor 2 isoform X1 [K04962]
  RYR3 (121041441): ryanodine receptor 3 [K04963]
  TRPC3 (121030240): transient receptor potential cation channel subfamily C member 3 [K04966]
  TNFRSF1B (121021339): LOW QUALITY PROTEIN: tumor necrosis factor receptor superfamily member 1B [K05141]
  GRIA1 (121045437): glutamate receptor 1 isoform X1 [K05197]
  GRIA2 (121028050): glutamate receptor 2 isoform X1 [K05198]
  GRIA3 (121025419): glutamate receptor 3 isoform X1 [K05199]
  GRIA4 (121020805): glutamate receptor 4 isoform X1 [K05200]
  GRIN1 (121020230): glutamate receptor ionotropic, NMDA 1 isoform X1 [K05208]
  GRIN2A (121019534): glutamate receptor ionotropic, NMDA 2A [K05209]
  GRIN2B (121038896): glutamate receptor ionotropic, NMDA 2B [K05210]
  GRIN2C (121017884): glutamate receptor ionotropic, NMDA 2C isoform X1 [K05211]
  GRIN2D (121018883): glutamate receptor ionotropic, NMDA 2D [K05212]
  IL6 (121028638): interleukin-6 isoform X1 [K05405]
  TBK1 (121040822): serine/threonine-protein kinase TBK1 isoform X1 [K05410; EC 2.7.11.10]
  CSF1 (121027641): macrophage colony-stimulating factor 1 isoform X1 [K05453]
  UCHL1 (121036500): ubiquitin carboxyl-terminal hydrolase L1 [K05611; EC 3.4.19.12]
  PRNP (121012448): major prion protein [K05634]
  PARK7 (121020241): Parkinson disease protein 7 [K05687; EC 3.5.1.124]
  PINK1 (121022375): serine\/threonine-protein kinase PINK1, mitochondrial isoform X1 [K05688; EC 2.7.11.1]
  ATP2A2 (121010452): sarcoplasmic/endoplasmic reticulum calcium ATPase 2 [K05853; EC 7.2.2.10]
  ATP2A3 (121017370): sarcoplasmic/endoplasmic reticulum calcium ATPase 3 isoform X1 [K05853; EC 7.2.2.10]
  ATP2A1 (121022470): sarcoplasmic/endoplasmic reticulum calcium ATPase 1 isoform X1 [K05853; EC 7.2.2.10]
  PLCB1 (121012476): 1-phosphatidylinositol 4,5-bisphosphate phosphodiesterase beta-1 isoform X1 [K05858; EC 3.1.4.11]
  PLCB4 (121012479): 1-phosphatidylinositol 4,5-bisphosphate phosphodiesterase beta-4 isoform X1 [K05858; EC 3.1.4.11]
  PLCB3 (121023937): 1-phosphatidylinositol 4,5-bisphosphate phosphodiesterase beta-3 isoform X1 [K05858; EC 3.1.4.11]
  PLCB2 (121041495): 1-phosphatidylinositol 4,5-bisphosphate phosphodiesterase beta-2 isoform X1 [K05858; EC 3.1.4.11]
  VDAC1 (121010701): voltage-dependent anion-selective channel protein 1 [K05862]
  121019463: ADP\/ATP translocase 2-like [K05863]
  121024502: ADP\/ATP translocase 3-like [K05863]
  SLC25A5 (121025397): ADP/ATP translocase 2 [K05863]
  SLC25A31 (121029907): ADP/ATP translocase 4 [K05863]
  SLC25A4 (121039687): ADP/ATP translocase 1 [K05863]
  PPID (121027961): peptidyl-prolyl cis-trans isomerase D [K05864; EC 5.2.1.8]
  MFN2 (121021287): mitofusin-2 isoform X1 [K06030; EC 3.6.5.-]
  PPP3R1 (121019078): calcineurin subunit B type 1 isoform X1 [K06268]
  PPP3R2 (121034769): calcineurin subunit B type 2 [K06268]
  ADRM1 (121020003): proteasomal ubiquitin receptor ADRM1 [K06691]
  PSMD9 (121010360): 26S proteasome non-ATPase regulatory subunit 9 [K06693]
  MTOR (121021042): serine/threonine-protein kinase mTOR isoform X1 [K07203; EC 2.7.11.1]
  TUBAL3 (121014875): tubulin alpha chain-like 3 [K07374]
  121021590: tubulin alpha-8 chain-like [K07374]
  TUBA8 (121022084): tubulin alpha-8 chain [K07374]
  TUBA4A (121031099): tubulin alpha-4A chain [K07374]
  121038622: tubulin alpha-1B chain [K07374]
  121038623: tubulin alpha-1A chain [K07374]
  121038624: tubulin alpha-1C chain [K07374]
  MC1R (121009986): uncharacterized protein LOC121009986 [K07375]
  TUBB1 (121019953): tubulin beta-1 chain isoform X1 [K07375]
  TUBB4B (121020288): tubulin beta-4B chain [K07375]
  TUBB2B (121020299): tubulin beta-2B chain [K07375]
  TUBB2A (121020564): tubulin beta-2A chain [K07375]
  TUBB4A (121021542): tubulin beta-4A chain [K07375]
  TUBB (121023080): tubulin beta chain [K07375]
  TUBB6 (121033206): tubulin beta-6 chain isoform X1 [K07375]
  PRPH (121038618): peripherin [K07607]
  KRAS (121038809): GTPase KRas isoform X1 [K07827]
  NRAS (121027738): GTPase NRas [K07828]
  RAB1A (121019101): ras-related protein Rab-1A [K07874]
  RAB5A (121033616): ras-related protein Rab-5A [K07887]
  RAB8A (121010943): ras-related protein Rab-8A [K07901]
  RAB39B (121024832): ras-related protein Rab-39B [K07925]
  NOX1 (121024956): LOW QUALITY PROTEIN: NADPH oxidase 1 [K08008]
  ULK2 (121015838): serine/threonine-protein kinase ULK2 isoform X1 [K08269; EC 2.7.11.1]
  ATG13 (121043466): autophagy-related protein 13 isoform X1 [K08331]
  PIK3R4 (121033661): phosphoinositide 3-kinase regulatory subunit 4 [K08333; EC 2.7.11.1]
  BECN2 (121014984): beclin-2 [K08334]
  BECN1 (121045044): beclin-1 isoform X1 [K08334]
  HTRA2 (121019218): serine protease HTRA2, mitochondrial isoform X1 [K08669; EC 3.4.21.108]
  HSD17B10 (121024801): 3-hydroxyacyl-CoA dehydrogenase type-2 [K08683; EC 1.1.1.35, 1.1.1.178]
  CYCS (121028606): cytochrome c [K08738]
  121030343: cytochrome c [K08738]
  121034013: cytochrome c [K08738]
  121034919: cytochrome c [K08738]
  LRRK2 (121038720): leucine-rich repeat serine/threonine-protein kinase 2 [K08844; EC 2.7.11.1]
  ARAF (121026094): serine/threonine-protein kinase A-Raf [K08845; EC 2.7.11.1]
  ERN1 (121015275): serine/threonine-protein kinase/endoribonuclease IRE1 isoform X1 [K08852; EC 2.7.11.1, 3.1.26.-]
  EIF2AK3 (121044477): eukaryotic translation initiation factor 2-alpha kinase 3 isoform X1 [K08860; EC 2.7.11.1]
  CSNK1A1 (121044888): casein kinase I isoform X1 [K08957; EC 2.7.11.1]
  CSNK1E (121040352): casein kinase I isoform X1 [K08960; EC 2.7.11.1]
  XBP1 (121022649): LOW QUALITY PROTEIN: X-box-binding protein 1 [K09027]
  ATF6 (121020843): cyclic AMP-dependent transcription factor ATF-6 alpha isoform X1 [K09054]
  TRAP1 (121019604): TNF receptor-associated protein 1 [K09488]
  HSPA5 (121034988): endoplasmic reticulum chaperone BiP [K09490; EC 5.6.1.10]
  PPIF (121036853): peptidyl-prolyl cis-trans isomerase F, mitochondrial isoform X1 [K09565; EC 5.2.1.8]
  KIF5B (121014641): kinesin-1 heavy chain [K10396; EC 5.6.1.3]
  KIF5C (121030544): kinesin heavy chain [K10396; EC 5.6.1.3]
  KIF5A (121040872): kinesin heavy chain isoform X1 [K10396; EC 5.6.1.3]
  KLC3 (121018608): kinesin light chain 3 [K10407]
  KLC2 (121023858): kinesin light chain 2 [K10407]
  KLC4 (121029473): kinesin light chain 4 [K10407]
  KLC1 (121032335): kinesin light chain 1 isoform X1 [K10407]
  DNAH10 (121010404): dynein axonemal heavy chain [K10408]
  DNAH14 (121015173): dynein axonemal heavy chain [K10408]
  DNAH2 (121015751): dynein axonemal heavy chain [K10408]
  DNAH9 (121015888): dynein axonemal heavy chain [K10408]
  DNAH12 (121016815): dynein axonemal heavy chain [K10408]
  DNAH1 (121016875): dynein axonemal heavy chain [K10408]
  DNAH17 (121018134): dynein axonemal heavy chain [K10408]
  DNAH6 (121019182): dynein axonemal heavy chain [K10408]
  DNAH3 (121019418): dynein axonemal heavy chain [K10408]
  DNAH11 (121028644): dynein axonemal heavy chain [K10408]
  DNAH8 (121029238): dynein axonemal heavy chain [K10408]
  DNAH7 (121030853): dynein axonemal heavy chain [K10408]
  DNAH5 (121042771): dynein axonemal heavy chain [K10408]
  DNAI1 (121034593): dynein axonemal intermediate chain 1 [K10409]
  DNALI1 (121026800): dynein axonemal light intermediate chain 1 [K10410]
  DNAL1 (121032022): dynein axonemal light chain 1 [K10411]
  DNAL4 (121040334): dynein axonemal light chain 4 [K10412]
  DCTN2 (121040873): dynactin 2 [K10424]
  DCTN3 (121034601): dynactin 3 [K10425]
  DCTN4 (121045135): dynactin 4 [K10426]
  DCTN5 (121019376): dynactin 5 [K10427]
  DCTN6 (121039784): dynactin 6 [K10428]
  MAP1LC3B (121009907): microtubule-associated proteins 1A/1B light chain 3B [K10435]
  MAP1LC3A (121012286): microtubule-associated proteins 1A/1B light chain 3A [K10435]
  121014983: microtubule-associated proteins 1A\/1B light chain 3C-like [K10435]
  MAP1LC3C (121015103): microtubule-associated proteins 1A/1B light chain 3C [K10435]
  UBE2G1 (121016098): ubiquitin-conjugating enzyme E2 G1 isoform X1 [K10575; EC 2.3.2.23]
  UBE2J1 (121029775): ubiquitin-conjugating enzyme E2 J1 isoform X1 [K10578; EC 2.3.2.23]
  UBA7 (121011211): ubiquitin-activating enzyme E1-like [K10698; EC 6.2.1.45]
  VAPB (121019923): vesicle-associated membrane protein-associated protein B\/C [K10707]
  SEM1 (121028710): 26S proteasome complex subunit SEM1 [K10881]
  DNAI2 (121015380): dynein axonemal intermediate chain 2 [K11143]
  NDUFB11 (121026083): NADH dehydrogenase [ubiquinone] 1 beta subcomplex subunit 11, mitochondrial [K11351]
  121037531: NADH dehydrogenase (ubiquinone) 1 alpha subcomplex subunit 12 [K11352]
  NDUFA12 (121040597): NADH dehydrogenase [ubiquinone] 1 alpha subcomplex subunit 12 [K11352]
  NDUFA13 (121011065): NADH dehydrogenase [ubiquinone] 1 alpha subcomplex subunit 13 [K11353]
  TOMM40L (121015479): mitochondrial import receptor subunit TOM40B isoform X1 [K11518]
  TOMM40 (121018582): mitochondrial import receptor subunit TOM40 homolog [K11518]
  DERL1 (121042927): derlin-1 isoform X1 [K11519]
  CDK5R1 (121017140): cyclin-dependent kinase 5 activator 1 [K11716]
  DLG4 (121016027): disks large homolog 4 isoform X1 [K11828]
  ATXN3 (121032208): ataxin-3 isoform X1 [K11863; EC 3.4.22.-]
  PTGS2 (121011859): prostaglandin G/H synthase 2 [K11987; EC 1.14.99.1]
  CHMP2B (121036103): charged multivesicular body protein 2b [K12192]
  TANK (121030608): TRAF family member-associated NF-kappa-B activator [K12650]
  FUS (121022232): RNA-binding protein FUS [K13098]
  NOS1 (121010269): nitric oxide synthase, brain isoform X1 [K13240; EC 1.14.13.39]
  NOS2 (121017178): nitric oxide synthase, inducible isoform X1 [K13241; EC 1.14.13.39]
  VCP (121034622): transitional endoplasmic reticulum ATPase isoform X1 [K13525]
  BAK1 (121029294): bcl-2 homologous antagonist/killer [K14021]
  SQSTM1 (121010520): sequestosome-1 isoform X1 [K14381]
  VDAC2 (121036822): voltage-dependent anion-selective channel protein 2 [K15040]
  VDAC3 (121012552): voltage-dependent anion-selective channel protein 3 isoform X1 [K15041]
  PDYN (121012397): proenkephalin-B [K15840]
  ACTR1B (121016391): beta-centractin [K16575]
  ACTR1A (121037164): alpha-centractin [K16575]
  ACTR10 (121031826): actin-related protein 10 [K16576]
  RB1CC1 (121038271): RB1-inducible coiled-coil protein 1 isoform X1 [K17589]
  ZFYVE1 (121032009): zinc finger FYVE domain-containing protein 1 isoform X1 [K17603]
  ATG14 (121031803): beclin 1-associated autophagy-related key regulator [K17889]
  ATG2A (121023814): autophagy-related protein 2 homolog A isoform X1 [K17906]
  ATG2B (121032262): autophagy-related protein 2 homolog B isoform X1 [K17906]
  WIPI1 (121015327): WD repeat domain phosphoinositide-interacting protein 1 isoform X1 [K17908]
  WIPI2 (121017530): WD repeat domain phosphoinositide-interacting protein 2 isoform X1 [K17908]
  AMBRA1 (121043470): activating molecule in BECN1-regulated autophagy protein 1 isoform X1 [K17985]
  SPG11 (121041622): spatacsin [K19026]
  PRKCB (121019369): protein kinase C beta type isoform X1 [K19662; EC 2.7.11.13]
  PRKCG (121018827): protein kinase C gamma type isoform X1 [K19663; EC 2.7.11.13]
  AGER (121022315): advanced glycosylation end product-specific receptor isoform X1 [K19722]
  ATG101 (121038547): autophagy-related protein 101 [K19730]
  OPTN (121014807): optineurin isoform X1 [K19946]
  SIGMAR1 (121034603): sigma non-opioid intracellular receptor 1 isoform X1 [K20719]
  MCU (121036774): calcium uniporter protein, mitochondrial isoform X1 [K20858]
  NRBF2 (121036680): nuclear receptor-binding factor 2 isoform X1 [K21246]
  MFN1 (121034021): mitofusin 1 [K21356; EC 3.6.5.-]
  ULK1 (121022734): serine/threonine-protein kinase ULK1 [K21357; EC 2.7.11.1]
  CYBB (121026003): cytochrome b-245 heavy chain [K21421; EC 1.-.-.-]
  NOX4 (121039398): NADPH oxidase 4 isoform X1 [K21423; EC 1.6.3.-]
  FIG4 (121029891): phosphatidylinositol 3,5-bisphosphate 5-phosphatase [K22913; EC 3.1.3.-]
  TARDBP (121021006): TAR DNA-binding protein 43 [K23600]
  C9orf72 (121034547): guanine nucleotide exchange C9orf72 homolog [K23609]
  WDR41 (121014195): WD repeat-containing protein 41 isoform X1 [K23610]
  SMCR8 (121015817): guanine nucleotide exchange protein SMCR8 [K23611]
  ATXN1L (121009745): ataxin-1 [K23616]
  ATXN1 (121020408): ataxin-1 [K23616]
  ATXN2 (121010334): ataxin-2 isoform X1 [K23625]
  ATXN2L (121022485): ataxin-2-like protein isoform X1 [K23625]
  SPTBN2 (121023832): spectrin beta, non-erythrocytic 2 [K23932]
